Halomonas sp. H2

Carbohydrate-active enzymes of this genome, by CAZy family (locus or protein name [GenBank protein]).
Taxonomy ID: 261936
Lineage: cellular organisms; Bacteria; Pseudomonadati; Pseudomonadota; Gammaproteobacteria; Oceanospirillales; Halomonadaceae; Halomonas; unclassified Halomonas
Glycoside Hydrolases (GH) in 12 proteins; GlycosylTransferases (GT) in 35 proteins; Polysaccharide Lyases (PL) in 1 proteins; Carbohydrate Esterases (CE) in 3 proteins; Carbohydrate-Binding Modules (CBM) in 6 proteins

GH3 (1): ACQE2I_09945 (NagZ) [XTA02558.1]
GH23 (3): ACQE2I_06495 [XTA05347.1]; ACQE2I_07840 [XTA05606.1]; ACQE2I_14160 (MltF) [XTA03324.1]
GH23+CBM50 (1): ACQE2I_09410 [XTA02465.1]
GH103 (2): ACQE2I_05800 [XTA05214.1]; ACQE2I_10470 (MltB) [XTA02653.1]
GH108 (1): ACQE2I_07320 [XTA05504.1]
GH186 (2): ACQE2I_02505 [XTA04593.1]; ACQE2I_04605 [XTA04990.1]
GHnc (1): ACQE2I_15530 [XTA03583.1]
GT1 (2): ACQE2I_17705 (fragment) [XTA03989.1]; ACQE2I_17710 (fragment) [XTA03990.1]
GT2 (7): ACQE2I_02370 [XTA04566.1]; ACQE2I_04275 [XTA04929.1]; ACQE2I_00065 [XTA04146.1]; ACQE2I_12060 [XTA02944.1]; ACQE2I_12105 [XTA02953.1]; ACQE2I_10235 (PgaC) [XTA02608.1]; ACQE2I_02510 (MdoH) [XTA04594.1]
GT2+GT4 (1): ACQE2I_12070 [XTA02946.1]
GT4 (7): ACQE2I_00995 [XTA04312.1]; ACQE2I_12905 [XTA03095.1]; ACQE2I_00075 [XTA04148.1]; ACQE2I_08350 [XTA05702.1]; ACQE2I_04575 [XTA04986.1]; ACQE2I_17700 [XTA03988.1]; ACQE2I_02735 [XTA04636.1]
GT4+GTnc (1): ACQE2I_12165 [XTA02962.1]
GT9 (3): ACQE2I_00070 [XTA04147.1]; ACQE2I_00045 (WaaF) [XTA04142.1]; ACQE2I_00090 [XTA04151.1]
GT19 (1): ACQE2I_02280 (LpxB) [XTA04548.1]
GT28 (1): ACQE2I_06805 (MurG) [XTA05406.1]
GT30 (1): ACQE2I_00100 (WaaA) [XTA04153.1]
GT32 (1): ACQE2I_00060 [XTA04145.1]
GT51 (2): ACQE2I_13175 (MtgA) [XTA03142.1]; ACQE2I_02935 [XTA04675.1]
GT107+GT107 (1): ACQE2I_05885 [XTA05231.1]
GT119 (2): ACQE2I_06800 (FtsW) [XTA05405.1]; ACQE2I_10475 (RodA) [XTA02654.1]
GT121 (2): ACQE2I_17560 (fragment) [XTA03963.1]; ACQE2I_00080 [XTA04149.1]
GTnc (1): ACQE2I_12055 [XTA02943.1]
PL14 (1): ACQE2I_12080 [XTA02948.1]
CE4 (1): ACQE2I_13720 (PuuE) [XTA03248.1]
CE4+GH153 (1): ACQE2I_10230 (PgaB) [XTA02607.1]
CE11 (1): ACQE2I_06835 (LpxC) [XTA05411.1]
CBM35+CBM35+CBM35+CBM35+CBM35+CBM35+CBM35+CBM35+CBM6+CBM6+CBM6+CBM6 (1): ACQE2I_16040 [XTA03681.1]
CBM50 (2): ACQE2I_13315 [XTA03170.1]; ACQE2I_06415 [XTA05332.1]
CBM50+CBM50 (1): ACQE2I_08775 [XTA05903.1]